Organism: Novosphingobium silvae. Proteins placed by automatic annotation (unreviewed entries).

Sub-pathway: adenosylcobalamin from cob(II)yrinate a,c-diamide
Step 2 of 7: corrinoid adenosyltransferase (EC 2.5.1.17). Genes: GR702_01675 (A0A7X4GDY1)
  2 cob(II)yrinate a,c diamide + reduced [electron-transfer flavoprotein] + 2 ATP = 2 adenosylcob(III)yrinate a,c-diamide + 2 triphosphate + oxidized [electron-transfer flavoprotein] + 3 H(+) [RHEA:11528]
  2 cob(II)alamin + reduced [electron-transfer flavoprotein] + 2 ATP = 2 adenosylcob(III)alamin + 2 triphosphate + oxidized [electron-transfer flavoprotein] + 3 H(+) [RHEA:28671]
Step 2 of 7: corrinoid adenosyltransferase (EC 2.5.1.17). Genes: cobO (GR702_11825, A0A7X4K8M1)
  2 cob(II)alamin + reduced [electron-transfer flavoprotein] + 2 ATP = 2 adenosylcob(III)alamin + 2 triphosphate + oxidized [electron-transfer flavoprotein] + 3 H(+) [RHEA:28671]
  2 cob(II)yrinate a,c diamide + reduced [electron-transfer flavoprotein] + 2 ATP = 2 adenosylcob(III)yrinate a,c-diamide + 2 triphosphate + oxidized [electron-transfer flavoprotein] + 3 H(+) [RHEA:11528]
Step 5 of 7: adenosylcobinamide-phosphate guanylyltransferase (EC 2.7.7.62); adenosylcobinamide kinase (EC 2.7.1.156). Genes: cobU (GR702_02815, A0A7X4GDM9)
  adenosylcob(III)inamide phosphate + GTP + H(+) = adenosylcob(III)inamide-GDP + diphosphate [RHEA:22712]
  adenosylcob(III)inamide + ATP = adenosylcob(III)inamide phosphate + ADP + H(+) [RHEA:15769]
  adenosylcob(III)inamide + GTP = adenosylcob(III)inamide phosphate + GDP + H(+) [RHEA:15765]
Step 7 of 7: adenosylcobinamide-GDP ribazoletransferase (EC 2.7.8.26). Genes: cobS (GR702_02835, A0A7X4K6A3)
  alpha-ribazole + adenosylcob(III)inamide-GDP = adenosylcob(III)alamin + GMP + H(+) [RHEA:16049]
  alpha-ribazole 5'-phosphate + adenosylcob(III)inamide-GDP = adenosylcob(III)alamin 5'-phosphate + GMP + H(+) [RHEA:23560]

Not placed at a step:
Member: threonine-phosphate decarboxylase (EC 4.1.1.81). Genes: GR702_02830 (A0A7X4K5A4)
  O-phospho-L-threonine + H(+) = (R)-1-aminopropan-2-yl phosphate + CO2 [RHEA:11492]
Other members. Genes: cobD (GR702_02825, A0A7X4GE35), cobQ (GR702_02820, A0A7X4GEE1)

Pathway: adenosylcobalamin biosynthesis (cofactor biosynthesis) in Novosphingobium silvae.
